Organism: Eutrema salsugineum
Source: PlantRegMap (part 1 of 2)
Method: promoter motif matches that lie in conserved elements or pass the FunTFBS conservation filter

Targets with a functional binding site (FunTFBS) (546):
Thhalv10000050m.g, Thhalv10000078m.g, Thhalv10000120m.g, Thhalv10000167m.g, Thhalv10000227m.g, Thhalv10000573m.g, Thhalv10000654m.g, Thhalv10000728m.g, Thhalv10000730m.g, Thhalv10000739m.g, Thhalv10000754m.g, Thhalv10000838m.g, Thhalv10000943m.g, Thhalv10000956m.g, Thhalv10000969m.g, Thhalv10000984m.g, Thhalv10000998m.g, Thhalv10001087m.g, Thhalv10001208m.g, Thhalv10001357m.g, Thhalv10001393m.g, Thhalv10001488m.g, Thhalv10001534m.g, Thhalv10001716m.g, Thhalv10001749m.g,
Thhalv10001778m.g, Thhalv10001791m.g, Thhalv10001804m.g, Thhalv10001807m.g, Thhalv10001849m.g, Thhalv10002010m.g, Thhalv10002083m.g, Thhalv10002135m.g, Thhalv10002235m.g, Thhalv10002256m.g, Thhalv10002411m.g, Thhalv10002434m.g, Thhalv10002677m.g, Thhalv10002685m.g, Thhalv10002832m.g, Thhalv10002930m.g, Thhalv10003218m.g, Thhalv10003355m.g, Thhalv10003625m.g, Thhalv10003627m.g, Thhalv10003629m.g, Thhalv10003632m.g, Thhalv10003647m.g, Thhalv10003700m.g, Thhalv10003728m.g,
Thhalv10003749m.g, Thhalv10003773m.g, Thhalv10003793m.g, Thhalv10003847m.g, Thhalv10003853m.g, Thhalv10003864m.g, Thhalv10003866m.g, Thhalv10003905m.g, Thhalv10003958m.g, Thhalv10003965m.g, Thhalv10003979m.g, Thhalv10004003m.g, Thhalv10004024m.g, Thhalv10004130m.g, Thhalv10004197m.g, Thhalv10004200m.g, Thhalv10004230m.g, Thhalv10004293m.g, Thhalv10004308m.g, Thhalv10004333m.g, Thhalv10004340m.g, Thhalv10004401m.g, Thhalv10004409m.g, Thhalv10004427m.g, Thhalv10004429m.g,
Thhalv10004491m.g, Thhalv10004496m.g, Thhalv10004636m.g, Thhalv10004730m.g, Thhalv10004765m.g, Thhalv10004851m.g, Thhalv10004946m.g, Thhalv10004975m.g, Thhalv10004981m.g, Thhalv10004987m.g, Thhalv10005052m.g, Thhalv10005089m.g, Thhalv10005184m.g, Thhalv10005191m.g, Thhalv10005239m.g, Thhalv10005258m.g, Thhalv10005276m.g, Thhalv10005280m.g, Thhalv10005309m.g, Thhalv10005426m.g, Thhalv10005455m.g, Thhalv10005461m.g, Thhalv10005464m.g, Thhalv10005492m.g, Thhalv10005606m.g,
Thhalv10005610m.g, Thhalv10005715m.g, Thhalv10005777m.g, Thhalv10005853m.g, Thhalv10005900m.g, Thhalv10005960m.g, Thhalv10005971m.g, Thhalv10005976m.g, Thhalv10005992m.g, Thhalv10006007m.g, Thhalv10006095m.g, Thhalv10006173m.g, Thhalv10006188m.g, Thhalv10006211m.g, Thhalv10006327m.g, Thhalv10006389m.g, Thhalv10006406m.g, Thhalv10006440m.g, Thhalv10006504m.g, Thhalv10006523m.g, Thhalv10006552m.g, Thhalv10006638m.g, Thhalv10006712m.g, Thhalv10006738m.g, Thhalv10006765m.g,
Thhalv10006798m.g, Thhalv10006947m.g, Thhalv10007193m.g, Thhalv10007257m.g, Thhalv10007278m.g, Thhalv10007329m.g, Thhalv10007360m.g, Thhalv10007372m.g, Thhalv10007546m.g, Thhalv10007575m.g, Thhalv10007581m.g, Thhalv10007608m.g, Thhalv10007614m.g, Thhalv10007707m.g, Thhalv10007792m.g, Thhalv10007837m.g, Thhalv10007861m.g, Thhalv10007907m.g, Thhalv10007923m.g, Thhalv10007952m.g, Thhalv10007982m.g, Thhalv10008108m.g, Thhalv10008116m.g, Thhalv10008134m.g, Thhalv10008226m.g,
Thhalv10008232m.g, Thhalv10008262m.g, Thhalv10008288m.g, Thhalv10008298m.g, Thhalv10008335m.g, Thhalv10008417m.g, Thhalv10008467m.g, Thhalv10008484m.g, Thhalv10008558m.g, Thhalv10008576m.g, Thhalv10008642m.g, Thhalv10008754m.g, Thhalv10008779m.g, Thhalv10008791m.g, Thhalv10008846m.g, Thhalv10008888m.g, Thhalv10008938m.g, Thhalv10008957m.g, Thhalv10009063m.g, Thhalv10009114m.g, Thhalv10009132m.g, Thhalv10009159m.g, Thhalv10009282m.g, Thhalv10009290m.g, Thhalv10009418m.g,
Thhalv10009436m.g, Thhalv10009520m.g, Thhalv10009553m.g, Thhalv10009604m.g, Thhalv10009644m.g, Thhalv10009835m.g, Thhalv10009847m.g, Thhalv10009918m.g, Thhalv10009966m.g, Thhalv10010015m.g, Thhalv10010065m.g, Thhalv10010182m.g, Thhalv10010196m.g, Thhalv10010225m.g, Thhalv10010228m.g, Thhalv10010243m.g, Thhalv10010283m.g, Thhalv10010446m.g, Thhalv10010460m.g, Thhalv10010478m.g, Thhalv10010581m.g, Thhalv10010715m.g, Thhalv10010784m.g, Thhalv10010849m.g, Thhalv10010893m.g,
Thhalv10010906m.g, Thhalv10010982m.g, Thhalv10011023m.g, Thhalv10011054m.g, Thhalv10011061m.g, Thhalv10011086m.g, Thhalv10011156m.g, Thhalv10011294m.g, Thhalv10011301m.g, Thhalv10011305m.g, Thhalv10011335m.g, Thhalv10011362m.g, Thhalv10011372m.g, Thhalv10011393m.g, Thhalv10011439m.g, Thhalv10011480m.g, Thhalv10011531m.g, Thhalv10011639m.g, Thhalv10011678m.g, Thhalv10011709m.g, Thhalv10011787m.g, Thhalv10012033m.g, Thhalv10012251m.g, Thhalv10012416m.g, Thhalv10012428m.g,
Thhalv10012502m.g, Thhalv10012517m.g, Thhalv10012547m.g, Thhalv10012592m.g, Thhalv10012609m.g, Thhalv10012642m.g, Thhalv10012652m.g, Thhalv10012677m.g, Thhalv10012768m.g, Thhalv10012809m.g, Thhalv10012866m.g, Thhalv10012942m.g, Thhalv10012945m.g, Thhalv10012955m.g, Thhalv10013112m.g, Thhalv10013124m.g, Thhalv10013133m.g, Thhalv10013155m.g, Thhalv10013196m.g, Thhalv10013256m.g, Thhalv10013283m.g, Thhalv10013334m.g, Thhalv10013362m.g, Thhalv10013404m.g, Thhalv10013493m.g,
Thhalv10013537m.g, Thhalv10013550m.g, Thhalv10013569m.g, Thhalv10013668m.g, Thhalv10013776m.g, Thhalv10013798m.g, Thhalv10013842m.g, Thhalv10013887m.g, Thhalv10013981m.g, Thhalv10014006m.g, Thhalv10014031m.g, Thhalv10014049m.g, Thhalv10014152m.g, Thhalv10014167m.g, Thhalv10014227m.g, Thhalv10014310m.g, Thhalv10014379m.g, Thhalv10014398m.g, Thhalv10014439m.g, Thhalv10014501m.g, Thhalv10014546m.g, Thhalv10014755m.g, Thhalv10014828m.g, Thhalv10014876m.g, Thhalv10014978m.g,
Thhalv10014980m.g, Thhalv10015037m.g, Thhalv10015040m.g, Thhalv10015110m.g, Thhalv10015189m.g, Thhalv10015199m.g, Thhalv10015320m.g, Thhalv10015325m.g, Thhalv10015461m.g, Thhalv10015483m.g, Thhalv10015577m.g, Thhalv10015611m.g, Thhalv10015629m.g, Thhalv10015731m.g, Thhalv10015802m.g, Thhalv10015891m.g, Thhalv10015909m.g, Thhalv10016049m.g, Thhalv10016073m.g, Thhalv10016090m.g, Thhalv10016112m.g, Thhalv10016125m.g, Thhalv10016143m.g, Thhalv10016159m.g, Thhalv10016173m.g,
Thhalv10016179m.g, Thhalv10016238m.g, Thhalv10016307m.g, Thhalv10016407m.g, Thhalv10016494m.g, Thhalv10016518m.g, Thhalv10016662m.g, Thhalv10016795m.g, Thhalv10016804m.g, Thhalv10016859m.g, Thhalv10016863m.g, Thhalv10016888m.g, Thhalv10016908m.g, Thhalv10017014m.g, Thhalv10017027m.g, Thhalv10017059m.g, Thhalv10017189m.g, Thhalv10017191m.g, Thhalv10017225m.g, Thhalv10017233m.g, Thhalv10017243m.g, Thhalv10017305m.g, Thhalv10017475m.g, Thhalv10017484m.g, Thhalv10017546m.g,
Thhalv10017562m.g, Thhalv10017574m.g, Thhalv10017687m.g, Thhalv10017695m.g, Thhalv10017763m.g, Thhalv10017882m.g, Thhalv10017983m.g, Thhalv10018005m.g, Thhalv10018021m.g, Thhalv10018062m.g, Thhalv10018096m.g, Thhalv10018189m.g, Thhalv10018229m.g, Thhalv10018253m.g, Thhalv10018307m.g, Thhalv10018389m.g, Thhalv10018443m.g, Thhalv10018467m.g, Thhalv10018483m.g, Thhalv10018512m.g, Thhalv10018527m.g, Thhalv10018541m.g, Thhalv10018561m.g, Thhalv10018635m.g, Thhalv10018699m.g,
Thhalv10018711m.g, Thhalv10018722m.g, Thhalv10018817m.g, Thhalv10018922m.g, Thhalv10019025m.g, Thhalv10019131m.g, Thhalv10019197m.g, Thhalv10019201m.g, Thhalv10019230m.g, Thhalv10019277m.g, Thhalv10019411m.g, Thhalv10019441m.g, Thhalv10019620m.g, Thhalv10019625m.g, Thhalv10019786m.g, Thhalv10019806m.g, Thhalv10019824m.g, Thhalv10019862m.g, Thhalv10019863m.g, Thhalv10019904m.g, Thhalv10019987m.g, Thhalv10019988m.g, Thhalv10020073m.g, Thhalv10020077m.g, Thhalv10020092m.g,
Thhalv10020112m.g, Thhalv10020137m.g, Thhalv10020154m.g, Thhalv10020178m.g, Thhalv10020220m.g, Thhalv10020224m.g, Thhalv10020243m.g, Thhalv10020276m.g, Thhalv10020342m.g, Thhalv10020355m.g, Thhalv10020389m.g, Thhalv10020390m.g, Thhalv10020429m.g, Thhalv10020467m.g, Thhalv10020559m.g, Thhalv10020597m.g, Thhalv10020682m.g, Thhalv10020724m.g, Thhalv10020789m.g, Thhalv10020860m.g, Thhalv10020885m.g, Thhalv10020894m.g, Thhalv10020901m.g, Thhalv10020980m.g, Thhalv10021004m.g,
Thhalv10021033m.g, Thhalv10021039m.g, Thhalv10021072m.g, Thhalv10021175m.g, Thhalv10021184m.g, Thhalv10021215m.g, Thhalv10021218m.g, Thhalv10021220m.g, Thhalv10021245m.g, Thhalv10021259m.g, Thhalv10021323m.g, Thhalv10021373m.g, Thhalv10021419m.g, Thhalv10021516m.g, Thhalv10021529m.g, Thhalv10021544m.g, Thhalv10021648m.g, Thhalv10021682m.g, Thhalv10021877m.g, Thhalv10021887m.g, Thhalv10021920m.g, Thhalv10021931m.g, Thhalv10022092m.g, Thhalv10022166m.g, Thhalv10022183m.g,
Thhalv10022201m.g, Thhalv10022248m.g, Thhalv10022316m.g, Thhalv10022370m.g, Thhalv10022421m.g, Thhalv10022439m.g, Thhalv10022536m.g, Thhalv10022555m.g, Thhalv10022575m.g, Thhalv10022627m.g, Thhalv10022645m.g, Thhalv10022647m.g, Thhalv10022776m.g, Thhalv10022886m.g, Thhalv10022987m.g, Thhalv10022999m.g, Thhalv10023081m.g, Thhalv10023083m.g, Thhalv10023145m.g, Thhalv10023176m.g, Thhalv10023251m.g, Thhalv10023405m.g, Thhalv10023493m.g, Thhalv10023507m.g, Thhalv10023521m.g,
Thhalv10023539m.g, Thhalv10023617m.g, Thhalv10023619m.g, Thhalv10023768m.g, Thhalv10024182m.g, Thhalv10024189m.g, Thhalv10024212m.g, Thhalv10024228m.g, Thhalv10024251m.g, Thhalv10024297m.g, Thhalv10024340m.g, Thhalv10024359m.g, Thhalv10024394m.g, Thhalv10024402m.g, Thhalv10024413m.g, Thhalv10024425m.g, Thhalv10024434m.g, Thhalv10024436m.g, Thhalv10024490m.g, Thhalv10024552m.g, Thhalv10024585m.g, Thhalv10024591m.g, Thhalv10024628m.g, Thhalv10024708m.g, Thhalv10024726m.g,
Thhalv10024768m.g, Thhalv10024792m.g, Thhalv10024845m.g, Thhalv10024865m.g, Thhalv10024937m.g, Thhalv10024938m.g, Thhalv10025017m.g, Thhalv10025075m.g, Thhalv10025116m.g, Thhalv10025164m.g, Thhalv10025165m.g, Thhalv10025194m.g, Thhalv10025276m.g, Thhalv10025358m.g, Thhalv10025588m.g, Thhalv10025775m.g, Thhalv10025796m.g, Thhalv10025816m.g, Thhalv10025845m.g, Thhalv10025847m.g, Thhalv10025856m.g, Thhalv10025966m.g, Thhalv10026034m.g, Thhalv10026095m.g, Thhalv10026114m.g,
Thhalv10026197m.g, Thhalv10026250m.g, Thhalv10026260m.g, Thhalv10026300m.g, Thhalv10026342m.g, Thhalv10026462m.g, Thhalv10026538m.g, Thhalv10026573m.g, Thhalv10026581m.g, Thhalv10026677m.g, Thhalv10026811m.g, Thhalv10026874m.g, Thhalv10027213m.g, Thhalv10027239m.g, Thhalv10027262m.g, Thhalv10027375m.g, Thhalv10027425m.g, Thhalv10027503m.g, Thhalv10027504m.g, Thhalv10027581m.g, Thhalv10027586m.g, Thhalv10027596m.g, Thhalv10027828m.g, Thhalv10027899m.g, Thhalv10027905m.g,
Thhalv10027934m.g, Thhalv10027995m.g, Thhalv10028024m.g, Thhalv10028111m.g, Thhalv10028301m.g, Thhalv10028338m.g, Thhalv10028417m.g, Thhalv10028473m.g, Thhalv10028522m.g, Thhalv10028688m.g, Thhalv10028743m.g, Thhalv10028744m.g, Thhalv10028823m.g, Thhalv10028937m.g, Thhalv10028974m.g, Thhalv10028984m.g, Thhalv10029025m.g, Thhalv10029033m.g, Thhalv10029065m.g, Thhalv10029343m.g, Thhalv10029520m.g

Targets with a motif in a conserved element (1250):
Thhalv10000058m.g, Thhalv10000065m.g, Thhalv10000090m.g, Thhalv10000112m.g, Thhalv10000137m.g, Thhalv10000152m.g, Thhalv10000194m.g, Thhalv10000221m.g, Thhalv10000260m.g, Thhalv10000270m.g, Thhalv10000276m.g, Thhalv10000326m.g, Thhalv10000365m.g, Thhalv10000391m.g, Thhalv10000394m.g, Thhalv10000407m.g, Thhalv10000464m.g, Thhalv10000556m.g, Thhalv10000637m.g, Thhalv10000725m.g, Thhalv10000726m.g, Thhalv10000731m.g, Thhalv10000795m.g, Thhalv10000852m.g, Thhalv10000885m.g,
Thhalv10000909m.g, Thhalv10000988m.g, Thhalv10001016m.g, Thhalv10001019m.g, Thhalv10001040m.g, Thhalv10001106m.g, Thhalv10001131m.g, Thhalv10001155m.g, Thhalv10001175m.g, Thhalv10001269m.g, Thhalv10001277m.g, Thhalv10001283m.g, Thhalv10001294m.g, Thhalv10001302m.g, Thhalv10001303m.g, Thhalv10001359m.g, Thhalv10001380m.g, Thhalv10001421m.g, Thhalv10001438m.g, Thhalv10001455m.g, Thhalv10001456m.g, Thhalv10001457m.g, Thhalv10001463m.g, Thhalv10001495m.g, Thhalv10001498m.g,
Thhalv10001527m.g, Thhalv10001559m.g, Thhalv10001599m.g, Thhalv10001611m.g, Thhalv10001641m.g, Thhalv10001642m.g, Thhalv10001643m.g, Thhalv10001659m.g, Thhalv10001730m.g, Thhalv10001733m.g, Thhalv10001773m.g, Thhalv10001783m.g, Thhalv10001895m.g, Thhalv10001912m.g, Thhalv10001927m.g, Thhalv10001946m.g, Thhalv10001971m.g, Thhalv10002001m.g, Thhalv10002018m.g, Thhalv10002026m.g, Thhalv10002069m.g, Thhalv10002108m.g, Thhalv10002120m.g, Thhalv10002172m.g, Thhalv10002311m.g,
Thhalv10002374m.g, Thhalv10002403m.g, Thhalv10002425m.g, Thhalv10002440m.g, Thhalv10002446m.g, Thhalv10002455m.g, Thhalv10002477m.g, Thhalv10002490m.g, Thhalv10002492m.g, Thhalv10002494m.g, Thhalv10002520m.g, Thhalv10002541m.g, Thhalv10002543m.g, Thhalv10002555m.g, Thhalv10002559m.g, Thhalv10002577m.g, Thhalv10002589m.g, Thhalv10002594m.g, Thhalv10002595m.g, Thhalv10002598m.g, Thhalv10002616m.g, Thhalv10002635m.g, Thhalv10002672m.g, Thhalv10002675m.g, Thhalv10002683m.g,
Thhalv10002707m.g, Thhalv10002719m.g, Thhalv10002727m.g, Thhalv10002777m.g, Thhalv10002839m.g, Thhalv10002944m.g, Thhalv10003016m.g, Thhalv10003154m.g, Thhalv10003166m.g, Thhalv10003181m.g, Thhalv10003259m.g, Thhalv10003294m.g, Thhalv10003310m.g, Thhalv10003396m.g, Thhalv10003430m.g, Thhalv10003485m.g, Thhalv10003506m.g, Thhalv10003518m.g, Thhalv10003527m.g, Thhalv10003553m.g, Thhalv10003595m.g, Thhalv10003672m.g, Thhalv10003673m.g, Thhalv10003682m.g, Thhalv10003706m.g,
Thhalv10003711m.g, Thhalv10003718m.g, Thhalv10003756m.g, Thhalv10003765m.g, Thhalv10003779m.g, Thhalv10003780m.g, Thhalv10003796m.g, Thhalv10003852m.g, Thhalv10003863m.g, Thhalv10003865m.g, Thhalv10003869m.g, Thhalv10003891m.g, Thhalv10003894m.g, Thhalv10003924m.g, Thhalv10003926m.g, Thhalv10003943m.g, Thhalv10003967m.g, Thhalv10003995m.g, Thhalv10004006m.g, Thhalv10004012m.g, Thhalv10004053m.g, Thhalv10004076m.g, Thhalv10004102m.g, Thhalv10004120m.g, Thhalv10004137m.g,
Thhalv10004147m.g, Thhalv10004188m.g, Thhalv10004209m.g, Thhalv10004211m.g, Thhalv10004217m.g, Thhalv10004220m.g, Thhalv10004224m.g, Thhalv10004256m.g, Thhalv10004260m.g, Thhalv10004336m.g, Thhalv10004341m.g, Thhalv10004358m.g, Thhalv10004404m.g, Thhalv10004426m.g, Thhalv10004431m.g, Thhalv10004442m.g, Thhalv10004469m.g, Thhalv10004486m.g, Thhalv10004509m.g, Thhalv10004522m.g, Thhalv10004534m.g, Thhalv10004575m.g, Thhalv10004582m.g, Thhalv10004604m.g, Thhalv10004631m.g,
Thhalv10004640m.g, Thhalv10004663m.g, Thhalv10004678m.g, Thhalv10004693m.g, Thhalv10004703m.g, Thhalv10004709m.g, Thhalv10004723m.g, Thhalv10004727m.g, Thhalv10004757m.g, Thhalv10004788m.g, Thhalv10004791m.g, Thhalv10004793m.g, Thhalv10004797m.g, Thhalv10004811m.g, Thhalv10004830m.g, Thhalv10004831m.g, Thhalv10004844m.g, Thhalv10004852m.g, Thhalv10004913m.g, Thhalv10004930m.g, Thhalv10004943m.g, Thhalv10004944m.g, Thhalv10004956m.g, Thhalv10004958m.g, Thhalv10004971m.g,
Thhalv10004991m.g, Thhalv10004993m.g, Thhalv10004994m.g, Thhalv10005022m.g, Thhalv10005027m.g, Thhalv10005042m.g, Thhalv10005054m.g, Thhalv10005114m.g, Thhalv10005186m.g, Thhalv10005217m.g, Thhalv10005255m.g, Thhalv10005256m.g, Thhalv10005272m.g, Thhalv10005277m.g, Thhalv10005298m.g, Thhalv10005325m.g, Thhalv10005368m.g, Thhalv10005369m.g, Thhalv10005395m.g, Thhalv10005407m.g, Thhalv10005448m.g, Thhalv10005471m.g, Thhalv10005472m.g, Thhalv10005495m.g, Thhalv10005511m.g,
Thhalv10005538m.g, Thhalv10005590m.g, Thhalv10005591m.g, Thhalv10005656m.g, Thhalv10005705m.g, Thhalv10005726m.g, Thhalv10005762m.g, Thhalv10005766m.g, Thhalv10005790m.g, Thhalv10005794m.g, Thhalv10005797m.g, Thhalv10005800m.g, Thhalv10005821m.g, Thhalv10005825m.g, Thhalv10005828m.g, Thhalv10005831m.g, Thhalv10005880m.g, Thhalv10005919m.g, Thhalv10005955m.g, Thhalv10005963m.g, Thhalv10005965m.g, Thhalv10005969m.g, Thhalv10005998m.g, Thhalv10006006m.g, Thhalv10006009m.g,
Thhalv10006048m.g, Thhalv10006052m.g, Thhalv10006080m.g, Thhalv10006083m.g, Thhalv10006088m.g, Thhalv10006098m.g, Thhalv10006114m.g, Thhalv10006115m.g, Thhalv10006119m.g, Thhalv10006127m.g, Thhalv10006150m.g, Thhalv10006151m.g, Thhalv10006160m.g, Thhalv10006183m.g, Thhalv10006204m.g, Thhalv10006216m.g, Thhalv10006323m.g, Thhalv10006361m.g, Thhalv10006363m.g, Thhalv10006375m.g, Thhalv10006410m.g, Thhalv10006463m.g, Thhalv10006473m.g, Thhalv10006482m.g, Thhalv10006496m.g,
Thhalv10006501m.g, Thhalv10006502m.g, Thhalv10006529m.g, Thhalv10006570m.g, Thhalv10006579m.g, Thhalv10006597m.g, Thhalv10006601m.g, Thhalv10006607m.g, Thhalv10006612m.g, Thhalv10006634m.g, Thhalv10006639m.g, Thhalv10006642m.g, Thhalv10006645m.g, Thhalv10006667m.g, Thhalv10006677m.g, Thhalv10006685m.g, Thhalv10006692m.g, Thhalv10006695m.g, Thhalv10006725m.g, Thhalv10006730m.g, Thhalv10006736m.g, Thhalv10006737m.g, Thhalv10006864m.g, Thhalv10006867m.g, Thhalv10006889m.g,
Thhalv10006944m.g, Thhalv10006946m.g, Thhalv10006958m.g, Thhalv10006987m.g, Thhalv10006994m.g, Thhalv10007006m.g, Thhalv10007031m.g, Thhalv10007060m.g, Thhalv10007063m.g, Thhalv10007073m.g, Thhalv10007076m.g, Thhalv10007108m.g, Thhalv10007127m.g, Thhalv10007149m.g, Thhalv10007160m.g, Thhalv10007183m.g, Thhalv10007186m.g, Thhalv10007187m.g, Thhalv10007188m.g, Thhalv10007203m.g, Thhalv10007217m.g, Thhalv10007219m.g, Thhalv10007232m.g, Thhalv10007273m.g, Thhalv10007288m.g,
Thhalv10007294m.g, Thhalv10007296m.g, Thhalv10007298m.g, Thhalv10007311m.g, Thhalv10007328m.g, Thhalv10007381m.g, Thhalv10007383m.g, Thhalv10007389m.g, Thhalv10007491m.g, Thhalv10007494m.g, Thhalv10007504m.g, Thhalv10007517m.g, Thhalv10007532m.g, Thhalv10007540m.g, Thhalv10007576m.g, Thhalv10007602m.g, Thhalv10007637m.g, Thhalv10007651m.g, Thhalv10007716m.g, Thhalv10007720m.g, Thhalv10007725m.g, Thhalv10007808m.g, Thhalv10007826m.g, Thhalv10007831m.g, Thhalv10007930m.g

Regulon: Thhalv10022200m.g targets
